Organism: Rattus norvegicus (translated from human by orthology)

Regulation collected from pathway and interaction resources:
1. Cast inhibits [this gene product] [BioGRID, Cui2007, HINT, HPRD, Lit-BM-17, SIGNOR, SPIKE, Wang; PMID 12684003, 20679491, 26496610, 33961781, 25969760, 16189514]
2. Ptpn1 (Tyrosine-protein phosphatase non-receptor type 1) inhibits [this gene product] [Adhesome, HINT, InnateDB, IntAct, Lit-BM-17, SPIKE; PMID 12857726, 19712109, 8223493, 9407132]
3. Prkca activates (majority of sources) or inhibits [this gene product] [Adhesome, NetworKIN, Wang; PMID 11950589, 8070569, 17570479]
4. Ezr inhibits [this gene product] [Adhesome; PMID 22805611, 9928947]
5. Prkaca activates [this gene product] [Adhesome, PhosphoSite, Wang; PMID 11909964, 29478550]
6. A0A0G2K514 inhibits [this gene product] [Adhesome; PMID 9235918]
7. Actn1 (Alpha-actinin-1) inhibits [this gene product] [Adhesome, Wang; PMID 8617943]
8. Cbl inhibits [this gene product] [Adhesome, HPRD; PMID 8695851]
9. Flna inhibits [this gene product] [Adhesome; PMID 14506720]
10. Itgb1 inhibits [this gene product] [Adhesome, Wang; PMID 7592818]
11. Mapk1 activates [this gene product] [Adhesome, Wang; PMID 14993287]
12. Marcks inhibits [this gene product] [Adhesome; PMID 15239673]
13. Ptk2 inhibits [this gene product] [Adhesome, Wang; PMID 8761450]
14. Ptpn6 inhibits [this gene product] [Adhesome; PMID 9813145]
15. Rhoa (Transforming protein RhoA) inhibits [this gene product] [Adhesome; PMID 11964413]
16. Src (Proto-oncogene tyrosine-protein kinase Src) inhibits [this gene product] [Adhesome; PMID 7685344]
17. Tln1 inhibits [this gene product] [Adhesome, Wang; PMID 15448700]
18. Vcl inhibits [this gene product] [Adhesome, Wang; PMID 15236355]
19. Signalling regulators without a cited paper, each activates [this gene product]: App, Prkcd, Prkce, Prkcq, Prkd1 [Wang]; Map2k1 [Cui2007, Wang]
20. Binding partners, no direction known: A0A8I6ACW4 [HPRD, SPIKE; PMID 9110986, 16189514]; A0A8I6ADL6 [HPRD, SPIKE; PMID 10521480, 16189514]; A6KGU5 [HPRD, SPIKE; PMID 12358155]; Actn2 [HPRD, Wang; PMID 12358155]; Arhgef6 [Adhesome, Wang; PMID 15611136]; Capns1 [HINT, HPRD, Lit-BM-17, SPIKE, Wang; PMID 12358155, 12591934, 19712109, 26496610, 33961781, 16189514]; Psen2 [HPRD, Lit-BM-17, SPIKE; PMID 10677567, 9852298, 16189514]

Target: Capn1
Identifier: F1LS29